UDP-N-acetyl-alpha-D-glucosamine biosynthesis in Komagataeibacter melaceti

Class: Nucleotide-sugar biosynthesis. Proteins placed by automatic annotation (unreviewed entries).

Sub-pathway: UDP-N-acetyl-alpha-D-glucosamine from N-acetyl-alpha-D-glucosamine 1-phosphate
Step 1 of 1: UDP-N-acetylglucosamine diphosphorylase (EC 2.7.7.23); glucosamine-1-phosphate N-acetyltransferase (EC 2.3.1.157). Genes: glmU (DY926_12140, A0A371YYH4)
  N-acetyl-alpha-D-glucosamine 1-phosphate + UTP + H(+) = UDP-N-acetyl-alpha-D-glucosamine + diphosphate [RHEA:13509]
  alpha-D-glucosamine 1-phosphate + acetyl-CoA = N-acetyl-alpha-D-glucosamine 1-phosphate + CoA + H(+) [RHEA:13725]
